A KEGG organism pathway
Organism: Spiroplasma apis (Prokaryotes > Bacteria > Mycoplasmatota > Spiroplasma)
Genes are placed on KEGG's reference pathway by orthology. The organism may not use every step.

Reactions:
* L-Glutamate => L-Glutamine. ATP + L-Glutamate + Ammonia <=> ADP + Orthophosphate + L-Glutamine (R00253, EC 6.3.1.2). Catalysed by glutamine synthetase: glnA (SAPIS_v1c06780).
* Pyruvate => L-Alanine. L-Alanine + NAD+ + H2O <=> Pyruvate + Ammonia + NADH + H+ (R00396, EC 1.4.1.1). Catalysed by alanine dehydrogenase: ald (SAPIS_v1c08050).
* L-Aspartate => L-Asparagine. ATP + L-Aspartate + Ammonia <=> AMP + Diphosphate + L-Asparagine (R00483, EC 6.3.1.1). Catalysed by aspartate--ammonia ligase: asnA (SAPIS_v1c00200).
* L-Aspartate => N6-(1,2-Dicarboxyethyl)-AMP. GTP + IMP + L-Aspartate <=> GDP + Orthophosphate + N6-(1,2-Dicarboxyethyl)-AMP (R01135, EC 6.3.4.4). Catalysed by adenylosuccinate synthase: purA (SAPIS_v1c09820).
* N6-(1,2-Dicarboxyethyl)-AMP => Fumarate. N6-(1,2-Dicarboxyethyl)-AMP <=> Fumarate + AMP (R01083, EC 4.3.2.2). Catalysed by adenylosuccinate lyase: purB (SAPIS_v1c09810).

The pathway described above: Alanine, aspartate and glutamate metabolism - Spiroplasma apis
KEGG pathway sapi00250
Class: Metabolism > Amino acid metabolism
